# protein > synthesis > ribosomal protein > prokaryotic > chloroplast > 30S subunit > S15

Organism: Physcomitrium patens
Source: MapMan bin assignment (MapMan 3, cosmoss V1.6)

Genes assigned to this bin (1):
- Pp1s257_84V6.1

Identifier: 29.2.1.1.1.1.15
Parent bin: protein > synthesis > ribosomal protein > prokaryotic > chloroplast > 30S subunit
